Polypeptide chain elongation in Lotus japonicus

Class: Protein biosynthesis. Proteins placed by automatic annotation (unreviewed entries).

Other members. Genes: I3T3T8
